Organism: Naja naja. Proteins placed by automatic annotation (unreviewed entries).

Sub-pathway: myo-inositol from D-glucose 6-phosphate
Step 1 of 2: inositol-3-phosphate synthase (EC 5.5.1.4). Genes: ISYNA1 (A0A8C6XDL0)
  D-glucose 6-phosphate = 1D-myo-inositol 3-phosphate [RHEA:10716]
Step 2 of 2: inositol-phosphate phosphatase (EC 3.1.3.25). Genes: IMPA2 (A0A8C6XUG5)
  a myo-inositol phosphate + H2O = myo-inositol + phosphate [RHEA:24056]
Step 2 of 2: inositol-phosphate phosphatase (EC 3.1.3.25); D-galactose 1-phosphate phosphatase (EC 3.1.3.94). Genes: IMPA1 (A0A8C6XPH9)
  a myo-inositol phosphate + H2O = myo-inositol + phosphate [RHEA:24056]
  1D-myo-inositol 6-phosphate + H2O = myo-inositol + phosphate [RHEA:44160]
  1D-myo-inositol 2-phosphate + H2O = myo-inositol + phosphate [RHEA:44152]
  adenosine 2'-phosphate + H2O = adenosine + phosphate [RHEA:37343]
  1D-myo-inositol 4-phosphate + H2O = myo-inositol + phosphate [RHEA:30735]
  glycerol 2-phosphate + H2O = glycerol + phosphate [RHEA:13105]
  1D-myo-inositol 1-phosphate + H2O = myo-inositol + phosphate [RHEA:27670]
  1D-myo-inositol 5-phosphate + H2O = myo-inositol + phosphate [RHEA:44156]
  alpha-D-galactose 1-phosphate + H2O = D-galactose + phosphate [RHEA:29315]
  alpha-D-glucose 1-phosphate + H2O = D-glucose + phosphate [RHEA:19933]
  1D-myo-inositol 3-phosphate + H2O = myo-inositol + phosphate [RHEA:30739]
  beta-D-fructose 1-phosphate + H2O = D-fructose + phosphate [RHEA:35603]
  D-glucose 6-phosphate + H2O = D-glucose + phosphate [RHEA:16689]
  scyllo-inositol 1-phosphate + H2O = scyllo-inositol + phosphate [RHEA:82131]

Pathway: myo-inositol biosynthesis (polyol metabolism) in Naja naja.
